XMP biosynthesis via de novo pathway in Streptococcus peroris ATCC 700780

Class: Purine metabolism. Proteins placed by automatic annotation (unreviewed entries).

Sub-pathway: XMP from IMP
Step 1 of 1: IMP dehydrogenase (EC 1.1.1.205). Genes: guaB (HMPREF9180_1288, E8KCT3)
  IMP + NAD(+) + H2O = XMP + NADH + H(+) [RHEA:11708]
